Respiratory complex III (cytochrome b-c1) in Oryza glaberrima

Organism: Oryza glaberrima. PlantSEED functional roles with their genes and reactions; genes were assigned by protein similarity to curated Arabidopsis enzymes.

Putative ubiquinol-cytochrome c reductase complex core protein I (subunit COR1)
  genes: LOC127783184 (ORGLA01G0055200), ORGLA01G0405300, ORGLA05G0205100
  4 H+ [inside] + 2 Cytochrome c3+ [inside] + Ubiquinol-8 [inside] <=> 4 H+ [outside] + 2 Cytochrome c2+ [inside] + Ubiquinone-8 [inside]
Putative ubiquinol-cytochrome c reductase complex core protein II (subunit COR2)
  genes: LOC127767443 (ORGLA03G0079100)
  4 H+ [inside] + 2 Cytochrome c3+ [inside] + Ubiquinol-8 [inside] <=> 4 H+ [outside] + 2 Cytochrome c2+ [inside] + Ubiquinone-8 [inside]
Ubiquinol-cytochrome C reductase iron-sulfur subunit (EC 1.10.2.2)
  genes: ORGLA02G0351000, LOC127771720 (ORGLA04G0080800)
  4 H+ [inside] + 2 Cytochrome c3+ [inside] + Ubiquinol-8 [inside] <=> 4 H+ [outside] + 2 Cytochrome c2+ [inside] + Ubiquinone-8 [inside]
Ubiquinol-cytochrome c reductase complex subunit 6 (hinge protein)
  genes: ORGLA02G0169000, ORGLA11G0037700
  4 H+ [inside] + 2 Cytochrome c3+ [inside] + Ubiquinol-8 [inside] <=> 4 H+ [outside] + 2 Cytochrome c2+ [inside] + Ubiquinone-8 [inside]
Ubiquinol-cytochrome c reductase complex subunit 7
  genes: LOC127765323 (ORGLA03G0348200)
  4 H+ [inside] + 2 Cytochrome c3+ [inside] + Ubiquinol-8 [inside] <=> 4 H+ [outside] + 2 Cytochrome c2+ [inside] + Ubiquinone-8 [inside]
Ubiquinol-cytochrome c reductase complex subunit 8 (ubiquinone-binding protein QP-C)
  genes: ORGLA06G0045700
  4 H+ [inside] + 2 Cytochrome c3+ [inside] + Ubiquinol-8 [inside] <=> 4 H+ [outside] + 2 Cytochrome c2+ [inside] + Ubiquinone-8 [inside]
Ubiquinol-cytochrome c reductase complex subunit 9
  genes: ORGLA05G0136000
  4 H+ [inside] + 2 Cytochrome c3+ [inside] + Ubiquinol-8 [inside] <=> 4 H+ [outside] + 2 Cytochrome c2+ [inside] + Ubiquinone-8 [inside]
ubiquinol cytochrome C oxidoreductase, cytochrome C1 subunit
  genes: LOC127757726 (ORGLA01G0369200), LOC127774381 (ORGLA05G0092600)
  4 H+ [inside] + 2 Cytochrome c3+ [inside] + Ubiquinol-8 [inside] <=> 4 H+ [outside] + 2 Cytochrome c2+ [inside] + Ubiquinone-8 [inside]

Class: Energy